MapMan bin: RNA processing > RNA surveillance > exosome complex > EXO9 core complex > component RRP43
Species: Oryza alta
Database: MapMan bin assignment (PLAZA 5.0)
Identifier: 16.4.1.1.4
Parent bin: RNA processing > RNA surveillance > exosome complex > EXO9 core complex

Genes assigned to this bin (2):
- GWHGAZTO011473
- GWHGAZTO063594
